# Photosynthesis > calvin cycle > ribose 5-phosphate isomerase

Organism: Beta vulgaris subsp. vulgaris
Source: MapMan bin assignment (MapMan store resource 534)

Genes assigned to this bin (1):
- bv4_083630_jofx

Identifier: 1.2.9
Parent bin: Photosynthesis > calvin cycle
